Organism: Medicago truncatula
Source: MapMan bin assignment (PLAZA 5.0)

Genes assigned to this bin (15):
Medtr0595s0010, Medtr1g107330, Medtr3g080980, Medtr3g081040, Medtr3g081060, Medtr5g006650, Medtr5g084950, Medtr6g023715, Medtr6g023740, Medtr6g023750, Medtr6g033965, Medtr6g033975, Medtr7g029365, Medtr7g081050, Medtr7g081060

MapMan bin: Lipid metabolism > lipid degradation > triacylglycerol lipase activities > diacyl-/triacylglycerol lipase activities > lipase (LIP)
Identifier: 5.7.1.2.2
Parent bin: Lipid metabolism > lipid degradation > triacylglycerol lipase activities > diacyl-/triacylglycerol lipase activities
